MapMan bin: Chromatin organisation > nucleosome remodeling > other chromatin remodeling activities > SSO1653-like group > chromatin remodeling factor (SHPRH)
Species: Helianthus annuus
Database: MapMan bin assignment (PLAZA 5.0)
Identifier: 12.4.8.2.1
Parent bin: Chromatin organisation > nucleosome remodeling > other chromatin remodeling activities > SSO1653-like group

Genes assigned to this bin (2):
- HanXRQChr11g0341811
- HanXRQChr14g0460551
